Organism: Acinetobacter larvae. Proteins placed by automatic annotation (unreviewed entries).

Member: tRNA (guanine(46)-N(7))-methyltransferase (EC 2.1.1.33). Genes: trmB (BFG52_10435, A0A1B2M0J9)
  guanosine(46) in tRNA + S-adenosyl-L-methionine = N(7)-methylguanosine(46) in tRNA + S-adenosyl-L-homocysteine [RHEA:42708]

Pathway: N(7)-methylguanine-tRNA biosynthesis (trna modification) in Acinetobacter larvae.
